Organism: Afipia carboxidovorans OM5, genome GCF_000218565.1 (Alphaproteobacteria); 1 of 6 orthologous groups of one pathway present.

- ZliS, Type X secretion system component, combines lysozyme-like N-acetylmuramidase GH108 and peptidoglycan hydrolase domains (COG3926): OCA5_RS15570 (WP_012562014.1, 244 aa)
Not found in this genome: ChiW (COG6077), ChiX (COG6078), ChiY (COG6079), ChiZ (COG6080), LydA (COG6081)

Pathway or system: Type X secretion system.
